Putrescine degradation in Aythya fuligula

Class: Amine and polyamine degradation. Proteins placed by automatic annotation (unreviewed entries).

Sub-pathway: N-acetylputrescine from putrescine
Step 1 of 1: diamine N-acetyltransferase (EC 2.3.1.57). Genes: SAT1 (A0A6J3EJJ3)
  an alkane-alpha,omega-diamine + acetyl-CoA = an N-acetylalkane-alpha,omega-diamine + CoA + H(+) [RHEA:11116]
  spermine + acetyl-CoA = N(1)-acetylspermine + CoA + H(+) [RHEA:33099]
  spermidine + acetyl-CoA = N(1)-acetylspermidine + CoA + H(+) [RHEA:28150]
